Amino acid metabolism > biosynthesis > aspartate family > aspartate-derived amino acids > methionine
Selaginella moellendorffii, MapMan bin assignment (PLAZA 5.0)

Identifier: 4.1.2.2.6
Parent bin: Amino acid metabolism > biosynthesis > aspartate family > aspartate-derived amino acids
Child terms with annotated genes: Amino acid metabolism > biosynthesis > aspartate family > aspartate-derived amino acids > methionine > transsulfuration pathway (2); Amino acid metabolism > biosynthesis > aspartate family > aspartate-derived amino acids > methionine > L-homocysteine S-methyltransferase activities (1); Amino acid metabolism > biosynthesis > aspartate family > aspartate-derived amino acids > methionine > S-methylmethionine cycle (3); Amino acid metabolism > biosynthesis > aspartate family > aspartate-derived amino acids > methionine > salvage pathway (17)

Amino acid metabolism > biosynthesis > aspartate family > aspartate-derived amino acids > methionine > transsulfuration pathway (2):
SMO358G0226 SMO351G0107

Amino acid metabolism > biosynthesis > aspartate family > aspartate-derived amino acids > methionine > L-homocysteine S-methyltransferase activities (1):
- SMO116G0476

Amino acid metabolism > biosynthesis > aspartate family > aspartate-derived amino acids > methionine > S-methylmethionine cycle (3):
- SMO340G0029
- SMO301G0051
- SMO347G0239

Amino acid metabolism > biosynthesis > aspartate family > aspartate-derived amino acids > methionine > salvage pathway (17):
- SMO147G0350
- SMO116G0473
- SMO146G0056
- SMO172G0224
- SMO217G0008
- SMO347G0548
- SMO356G0232
- SMO347G0468
- SMO340G0231
- SMO356G0408
- SMO117G0009
- SMO351G0575
- SMO356G0618
- SMO217G0013
- SMO340G0152
- SMO367G0635
- SMO367G0464
